Purine metabolism - Candidatus Arthromitus sp. SFB-rat-Yit
KEGG pathway asb00230
Organism: Candidatus Arthromitus sp. SFB-rat-Yit (Prokaryotes > Bacteria > Clostridia > Neoarthromitus)
Genes are placed on KEGG's reference pathway by orthology. The organism may not use every step.
Class: Metabolism > Nucleotide metabolism

Guanine ribonucleotide biosynthesis, IMP => GDP,GTP (module M00050, partly present)
1) IMP => Xanthosine 5'-phosphate. IMP + NAD+ + H2O <=> Xanthosine 5'-phosphate + NADH + H+ (R01130, EC 1.1.1.205). Catalysed by IMP dehydrogenase: guaC (RATSFB_0533).
2) Xanthosine 5'-phosphate => GMP. ATP + Xanthosine 5'-phosphate + Ammonia <=> AMP + Diphosphate + GMP (R01230, EC 6.3.5.2). Catalysed by GMP synthase (glutamine-hydrolysing): guaA (RATSFB_0535). Alternatively: ATP + Xanthosine 5'-phosphate + L-Glutamine + H2O <=> AMP + Diphosphate + GMP + L-Glutamate (R01231, EC 6.3.5.2). Catalysed by GMP synthase (glutamine-hydrolysing): guaA.
3) GMP <=> GDP. ATP + GMP <=> ADP + GDP (R00332, EC 2.7.4.8). Catalysed by guanylate kinase: gpk (RATSFB_0494).
4) GDP <=> GTP. Reaction R00330. No gene is listed for this step.

Adenine ribonucleotide biosynthesis, IMP => ADP,ATP (module M00049, partly present)
1) IMP => N6-(1,2-Dicarboxyethyl)-AMP. GTP + IMP + L-Aspartate <=> GDP + Orthophosphate + N6-(1,2-Dicarboxyethyl)-AMP (R01135, EC 6.3.4.4). Catalysed by adenylosuccinate synthase: purA (RATSFB_0962).
2) N6-(1,2-Dicarboxyethyl)-AMP => AMP. N6-(1,2-Dicarboxyethyl)-AMP <=> Fumarate + AMP (R01083, EC 4.3.2.2). Catalysed by adenylosuccinate lyase: purB (RATSFB_0960).
3) AMP <=> ADP. ATP + AMP <=> 2 ADP (R00127, EC 2.7.4.3). Catalysed by adenylate kinase: adk (RATSFB_1204).
4) ADP <=> ATP. Reaction R00331. No gene is listed for this step.

Further reactions
- 1-(5'-Phosphoribosyl)-5-amino-4-(N-succinocarboxamide)-imidazole <=> 1-(5'-Phosphoribosyl)-5-amino-4-imidazolecarboxamide. 1-(5'-Phosphoribosyl)-5-amino-4-(N-succinocarboxamide)-imidazole <=> Fumarate + 1-(5'-Phosphoribosyl)-5-amino-4-imidazolecarboxamide (R04559, EC 4.3.2.2). Catalysed by adenylosuccinate lyase: purB.
- Adenosine => Inosine. Adenosine + H2O <=> Inosine + Ammonia (R01560, EC 3.5.4.4). Catalysed by purine-nucleoside/S-methyl-5'-thioadenosine phosphorylase / adenosine deaminase: RATSFB_0681.
- Inosine <=> Hypoxanthine. Inosine + Orthophosphate <=> Hypoxanthine + alpha-D-Ribose 1-phosphate (R01863, EC 2.4.2.1). Catalysed by purine-nucleoside phosphorylase: pnp (RATSFB_0293); purine-nucleoside/S-methyl-5'-thioadenosine phosphorylase / adenosine deaminase: RATSFB_0681.
- Guanosine <=> Guanine. Guanosine + Orthophosphate <=> Guanine + alpha-D-Ribose 1-phosphate (R02147, EC 2.4.2.1). Catalysed by purine-nucleoside phosphorylase: pnp; purine-nucleoside/S-methyl-5'-thioadenosine phosphorylase / adenosine deaminase: RATSFB_0681.
- D-Ribose 5-phosphate => 5-Phospho-alpha-D-ribose 1-diphosphate. ATP + D-Ribose 5-phosphate <=> AMP + 5-Phospho-alpha-D-ribose 1-diphosphate (R01049, EC 2.7.6.1). Catalysed by ribose-phosphate pyrophosphokinase: prs (RATSFB_1287).
- 1-(5'-Phosphoribosyl)-5-amino-4-imidazolecarboxamide <=> 5-Amino-4-imidazolecarboxyamide. 1-(5'-Phosphoribosyl)-5-amino-4-imidazolecarboxamide + Diphosphate <=> 5-Amino-4-imidazolecarboxyamide + 5-Phospho-alpha-D-ribose 1-diphosphate (R04378, EC 2.4.2.7). Catalysed by adenine phosphoribosyltransferase: apt (RATSFB_0718).
- Adenine => Hypoxanthine. Adenine + H2O <=> Hypoxanthine + Ammonia (R01244, EC 3.5.4.2). Catalysed by adenine deaminase: ade (RATSFB_1077).
- Hypoxanthine => IMP. IMP + Diphosphate <=> Hypoxanthine + 5-Phospho-alpha-D-ribose 1-diphosphate (R01132, EC 2.4.2.8). Catalysed by hypoxanthine phosphoribosyltransferase: hpt_2 (RATSFB_1270).
- Adenine <=> Deoxyadenosine. Deoxyadenosine + Orthophosphate <=> Adenine + 2-Deoxy-D-ribose 1-phosphate (R02557, EC 2.4.2.1). Catalysed by purine-nucleoside phosphorylase: pnp.
- dAMP <=> dADP. ATP + dAMP <=> ADP + dADP (R01547, EC 2.7.4.3). Catalysed by adenylate kinase: adk.
- Deoxyinosine <=> Hypoxanthine. Deoxyinosine + Orthophosphate <=> Hypoxanthine + 2-Deoxy-D-ribose 1-phosphate (R02748, EC 2.4.2.1). Catalysed by purine-nucleoside phosphorylase: pnp.
- AMP <=> Adenine. AMP + Diphosphate <=> Adenine + 5-Phospho-alpha-D-ribose 1-diphosphate (R00190, EC 2.4.2.7). Catalysed by adenine phosphoribosyltransferase: apt.
- Adenosine <=> Adenine. Adenosine + Orthophosphate <=> Adenine + alpha-D-Ribose 1-phosphate (R01561, EC 2.4.2.1). Catalysed by purine-nucleoside phosphorylase: pnp; purine-nucleoside/S-methyl-5'-thioadenosine phosphorylase / adenosine deaminase: RATSFB_0681.
- Xanthine => Xanthosine 5'-phosphate. Xanthosine 5'-phosphate + Diphosphate <=> Xanthine + 5-Phospho-alpha-D-ribose 1-diphosphate (R02142, EC 2.4.2.8). Catalysed by hypoxanthine phosphoribosyltransferase: hpt_2.
- Xanthosine <=> Xanthine. Xanthosine + Orthophosphate <=> Xanthine + alpha-D-Ribose 1-phosphate (R02297, EC 2.4.2.1). Catalysed by purine-nucleoside phosphorylase: pnp.
- ADP => dADP. dADP + Thioredoxin disulfide + H2O <=> Thioredoxin + ADP (R02017, EC 1.17.4.1). Catalysed by ribonucleoside-diphosphate reductase alpha chain: nrdJ (RATSFB_1036).
- ATP => 3',5'-Cyclic AMP. ATP <=> 3',5'-Cyclic AMP + Diphosphate (R00089, EC 4.6.1.1). Catalysed by adenylate cyclase, class 2: RATSFB_0288.
- Guanine => GMP. GMP + Diphosphate <=> Guanine + 5-Phospho-alpha-D-ribose 1-diphosphate (R01229, EC 2.4.2.8). Catalysed by hypoxanthine phosphoribosyltransferase: hpt_2.
- GDP => dGDP. dGDP + Thioredoxin disulfide + H2O <=> GDP + Thioredoxin (R02019, EC 1.17.4.1). Catalysed by ribonucleoside-diphosphate reductase alpha chain: nrdJ.
- dGTP => dGMP. dGTP + H2O <=> dGMP + Diphosphate (R01855, EC 3.6.1.-). Catalysed by XTP/dITP diphosphohydrolase: yggV (RATSFB_0309).
- dGMP <=> dGDP. ATP + dGMP <=> ADP + dGDP (R02090, EC 2.7.4.8). Catalysed by guanylate kinase: gpk.
- N6-Succino-2-amino-2'-deoxyadenylate => dZMP. N6-Succino-2-amino-2'-deoxyadenylate <=> dZMP + Fumarate (R12851, EC 4.3.2.2). Catalysed by adenylosuccinate lyase: purB.
- dZMP => dZDP. dZMP + ATP <=> dZDP + ADP (R12852, EC 2.7.4.8). Catalysed by guanylate kinase: gpk.
- Deoxyguanosine <=> Guanine. Deoxyguanosine + Orthophosphate <=> Guanine + 2-Deoxy-D-ribose 1-phosphate (R01969, EC 2.4.2.1). Catalysed by purine-nucleoside phosphorylase: pnp.
- GTP => Guanosine 3'-diphosphate 5'-triphosphate. ATP + GTP <=> AMP + Guanosine 3'-diphosphate 5'-triphosphate (R00429, EC 2.7.6.5). Catalysed by GTP diphosphokinase / guanosine-3',5'-bis(diphosphate) 3'-diphosphatase: spoT (RATSFB_0717); GTP pyrophosphokinase: RATSFB_1166.
- Guanosine 3',5'-bis(diphosphate) <=> GDP. Guanosine 3',5'-bis(diphosphate) + H2O <=> GDP + Diphosphate (R00336, EC 3.1.7.2). Catalysed by GTP diphosphokinase / guanosine-3',5'-bis(diphosphate) 3'-diphosphatase: spoT.
- GTP => 3',5'-Cyclic GMP. GTP <=> 3',5'-Cyclic GMP + Diphosphate (R00434, EC 4.6.1.1). Catalysed by adenylate cyclase, class 2: RATSFB_0288.
- ITP => IMP. ITP + H2O <=> IMP + Diphosphate (R00720, EC 3.6.1.66). Catalysed by XTP/dITP diphosphohydrolase: yggV.
- ADP-ribose => D-Ribose 5-phosphate. ADP-ribose + H2O <=> AMP + D-Ribose 5-phosphate (R01054, EC 3.6.1.13, 3.6.1.-). Catalysed by ADP-ribose diphosphatase: RATSFB_0970.
- alpha-D-Ribose 1-phosphate <=> D-Ribose 5-phosphate (R01057, EC 5.4.2.2, 5.4.2.7). Catalysed by phosphoglucomutase: RATSFB_0782; phosphopentomutase: deoB (RATSFB_0968).
- XTP => Xanthosine 5'-phosphate. XTP + H2O <=> Xanthosine 5'-phosphate + Diphosphate (R02720, EC 3.6.1.66). Catalysed by XTP/dITP diphosphohydrolase: yggV.
- dITP => 2'-Deoxyinosine 5'-phosphate. dITP + H2O <=> 2'-Deoxyinosine 5'-phosphate + Diphosphate (R03531, EC 3.6.1.66). Catalysed by XTP/dITP diphosphohydrolase: yggV.
- 2',3'-Cyclic AMP => 3'-AMP. 2',3'-Cyclic AMP + H2O <=> 3'-AMP (R03537, EC 3.1.4.16). Catalysed by 2',3'-cyclic-nucleotide 2'-phosphodiesterase / 3'-nucleotidase: RATSFB_0543.
- 3'-AMP => Adenosine. 3'-AMP + H2O <=> Adenosine + Orthophosphate (R01562, EC 3.1.3.6). Catalysed by 2',3'-cyclic-nucleotide 2'-phosphodiesterase / 3'-nucleotidase: RATSFB_0543.
- 2',3'-Cyclic GMP => Guanosine 3'-phosphate. 2',3'-Cyclic GMP + H2O <=> Guanosine 3'-phosphate (R05135, EC 3.1.4.16). Catalysed by 2',3'-cyclic-nucleotide 2'-phosphodiesterase / 3'-nucleotidase: RATSFB_0543.
- Guanosine 3'-phosphate => Guanosine. Guanosine 3'-phosphate + H2O <=> Guanosine + Orthophosphate (R02148, EC 3.1.3.6). Catalysed by 2',3'-cyclic-nucleotide 2'-phosphodiesterase / 3'-nucleotidase: RATSFB_0543.

Compounds on the reference map, across all species
ATP; ADP; CO2; Ammonia; AMP; GDP; Glycine; DNA; GTP; RNA; Glyoxylate; 3'-Phosphoadenylyl sulfate; Adenosine 3',5'-bisphosphate; Sulfate; L-Glutamine; ITP; Urea; IDP; D-Ribose 5-phosphate; 5-Phospho-alpha-D-ribose 1-diphosphate; IMP; dATP; GMP; Adenine; Carbamoyl phosphate; dADP; Oxalate; Adenosine; Adenylyl sulfate; Guanine; Hypoxanthine; dGTP; HCO3-; Inosine; ADP-ribose; Deoxyguanosine; dAMP; dGDP; dGMP; Urate; Xanthine; Guanosine; Allantoate; Deoxyadenosine; 3',5'-Cyclic AMP; (S)-Ureidoglycolate; alpha-D-Ribose 1-phosphate; Xanthosine 5'-phosphate; XTP; Oxalureate; 3',5'-Cyclic GMP; Guanosine 3',5'-bis(diphosphate); P1,P4-Bis(5'-adenosyl)tetraphosphate; P1,P4-Bis(5'-guanosyl) tetraphosphate; dIDP; dITP; 3'-AMP; Oxamate; Xanthosine; (S)-Ureidoglycine; (R)(-)-Allantoin; (S)-Allantoin; 2',3'-Cyclic AMP; N-Formiminoglycine; 5-Phosphoribosylamine; Aminoimidazole ribotide; Adenosine tetraphosphate; Inosine 5'-tetraphosphate; N6-(1,2-Dicarboxyethyl)-AMP; 5'-Phosphoribosylglycinamide; 5-Amino-4-imidazolecarboxyamide; 5'-Phosphoribosyl-N-formylglycinamide; P1,P4-Bis(5'-xanthosyl) tetraphosphate; Guanosine 3'-diphosphate 5'-triphosphate; 2-(Formamido)-N1-(5'-phosphoribosyl)acetamidine; 1-(5'-Phosphoribosyl)-5-amino-4-imidazolecarboxamide; 1-(5'-Phosphoribosyl)-5-formamido-4-imidazolecarboxamide; 1-(5-Phospho-D-ribosyl)-5-amino-4-imidazolecarboxylate; 1-(5'-Phosphoribosyl)-5-amino-4-(N-succinocarboxamide)-imidazole; 5-Aminoimidazole; Deoxyinosine; Urate-3-ribonucleoside; 5-Ureido-4-imidazole carboxylate; 5-Amino-4-imidazole carboxylate; Acetyl adenylate; Guanosine 3'-phosphate; 2',3'-Cyclic GMP; Imidazolone; 2'-Deoxyinosine 5'-phosphate; P1,P3-Bis(5'-adenosyl) triphosphate; 5'-Benzoylphosphoadenosine; 5'-Butyrylphosphoinosine; 5-Hydroxyisourate; 5-Hydroxy-2-oxo-4-ureido-2,5-dihydro-1H-imidazole-5-carboxylate; 5-Carboxyamino-1-(5-phospho-D-ribosyl)imidazole; N6-Succino-2-amino-2'-deoxyadenylate; dZMP; dZDP; dZTP; 8-Hydroxyadenine; 2,8-Dihydroxyadenine

Modules complete in this genome
- PRPP biosynthesis, ribose-5P => PRPP (M00005)

Related pathways
- Pentose phosphate pathway; Arginine biosynthesis; Alanine, aspartate and glutamate metabolism; Glycine, serine and threonine metabolism; Glyoxylate and dicarboxylate metabolism; Thiamine metabolism; Riboflavin metabolism; Folate biosynthesis
